MapMan bin: Protein biosynthesis > organelle machinery > plastidial ribosome > large ribosomal subunit proteome > component psRPL34
Species: Oryza sativa ssp. indica
Database: MapMan bin assignment (PLAZA 5.0)
Identifier: 17.7.2.1.29
Parent bin: Protein biosynthesis > organelle machinery > plastidial ribosome > large ribosomal subunit proteome

Genes assigned to this bin (1):
- OsR498G0102165600.01
